Primary bile acid biosynthesis in Planktothrix rubescens
Subsystem of Planktothrix_rubescens_NIVA-CYA_407_net_KBase_model (jackmeersman/ComputationalBiologyResearch), a genome-scale metabolic model of Planktothrix rubescens. It holds 6 reactions and 5 genes.
The model file names no subsystems; reactions are grouped by the subsystem or pathway that their identifiers have in BiGG, VMH, KEGG or MetaCyc, so a group may be only a fragment of its pathway.

1. chenodeoxycholoyltaurine amidohydrolase, EC 3.5.1.24, 3.5.1.74
   H2O + Taurochenodeoxycholate <=> Taurine + Chenodiol  (cytosol_0)
   Genes: kb|g.208432.CDS.1310 or kb|g.208432.CDS.2872 or kb|g.208432.CDS.4027 or kb|g.208432.CDS.3164

2. Taurocholate amidohydrolase, EC 3.5.1.24
   H2O + Taurocholate <=> Taurine + Cholate  (cytosol_0)
   Genes: kb|g.208432.CDS.4027 or kb|g.208432.CDS.3164 or kb|g.208432.CDS.2872 or kb|g.208432.CDS.1310

3. Glycocholate amidohydrolase, EC 3.5.1.24
   H2O + Glycocholate <=> Glycine + Cholate  (cytosol_0)
   Genes: kb|g.208432.CDS.4027 or kb|g.208432.CDS.3164 or kb|g.208432.CDS.2872 or kb|g.208432.CDS.1310

4. Glycochenodeoxycholate amidohydrolase, EC 3.5.1.24
   H2O + Glycochenodeoxycholate <=> Glycine + Chenodiol  (cytosol_0)
   Genes: kb|g.208432.CDS.4027 or kb|g.208432.CDS.3164 or kb|g.208432.CDS.2872 or kb|g.208432.CDS.1310

5. 3alpha 7alpha 12alpha trihydroxy 5beta cholanoyl CoA propanoyl CoA C acyltransferase, EC 2.3.1.176
   Propionyl-CoA + Choloyl-CoA <=> CoA + 3alpha,7alpha,12alpha-Trihydroxy-5beta-24-oxocholestanoyl-CoA  (cytosol_0)
   Genes: kb|g.208432.CDS.3174

6. Propanoyl-CoA:acetyl-CoA C-acyltransferase, EC 2.3.1.176
   Propionyl-CoA + Chenodeoxycholoyl-CoA <=> CoA + 3alpha,7alpha-Dihydroxy-5beta-24-oxocholestanoyl-CoA  (cytosol_0)
   Genes: kb|g.208432.CDS.3174

Genes: kb|g.208432.CDS.1310, kb|g.208432.CDS.2872, kb|g.208432.CDS.4027, kb|g.208432.CDS.3164, kb|g.208432.CDS.3174